Molybdopterin biosynthesis in Parasphaerochaeta coccoides DSM 17374

Genome GCF_000208385.1 (Spirochaetota); 1 of 12 orthologous groups present.

- MoaA, GTP 3',8-cyclase MoaA (COG2896; EC 4.1.99.22): SPICO_RS02065 (WP_013739035.1, 295 aa), SPICO_RS09670 (WP_013739036.1, 335 aa)
Not found in this genome: ModA (COG0725), ModB (COG4149), ModC (COG4148), MoaC (COG0315), MoaE (COG0314), MoaD (COG1977), MobA (COG0746), MobB (COG1763), ThiF (COG0476), MoeA (COG0303), MoaB (COG0521)
